Organism: Digitaria exilis
Source: MapMan bin assignment (PLAZA 5.0)

Genes assigned to this bin (2):
- Dexi5A01G0039430
- Dexi5B01G0039110

MapMan bin: Protein biosynthesis > mRNA quality control > Exon Junction complex (EJC) > peripheral components > component RNPS1
Identifier: 17.3.1.2.1
Parent bin: Protein biosynthesis > mRNA quality control > Exon Junction complex (EJC) > peripheral components
